# Protein biosynthesis > mRNA quality control > NGD No-Go Decay > DOM34-HBS1 aberrant mRNA detection complex > component DOM34/LML1

Organism: Davidia involucrata
Source: MapMan bin assignment (PLAZA 5.0)

Genes assigned to this bin (2):
- Dinv36343
- Dinv37361

Identifier: 17.3.3.1.1
Parent bin: Protein biosynthesis > mRNA quality control > NGD No-Go Decay > DOM34-HBS1 aberrant mRNA detection complex
